Enzyme: Jak1
Organism: Mus musculus (translated from human by orthology)
Modification: phosphorylation

Substrates and sites (the sources may list a subunit or partner of the modifying enzyme):
Cd274: Tyr112 [PhosphoSite, REACH, Sparser; PMID 31668929, 32377193, 32620165, 32802517, 33298250, 33312953, 34088360, 34315872]
Eif2ak3: Tyr615 [SIGNOR; PMID 25113558]; Tyr615 [PhosphoSite, SIGNOR; PMID 25113558]
Gsk3b: Tyr216 [PhosphoSite]
H3c1; H3c8; H3c10; H3c11: Tyr42 [PhosphoSite]
H3c2; H3c3; H3c4; H3c6; H3c7; H3c13; H3c14; H3c15: Tyr42 [PhosphoSite]
Ifngr1: Tyr445 [HPRD, KEA, Li2012, PhosphoSite, REACH, SIGNOR, Sparser, phosphoELM; PMID 8156998, 7615558]; Tyr445 [SIGNOR; PMID 7615558]
Il2rb: Tyr367 [HPRD, KEA, PhosphoSite, SIGNOR, phosphoELM; PMID 8700888, 7499411, 8643566]
Il7r: Tyr449 [PhosphoSite]
Irs1: Tyr608 [HPRD, KEA, PhosphoSite, phosphoELM; PMID 11162588, 12220227, 15001544]; Tyr628 [HPRD, KEA, PhosphoSite, phosphoELM; PMID 11162588, 15001544]
Ptpn11: Tyr304 [PhosphoSite, SIGNOR; PMID 8995399]; Tyr304 [SIGNOR; PMID 8995399]; Tyr327 [PhosphoSite, SIGNOR; PMID 8995399]; Tyr327 [KEA, SIGNOR; PMID 8995399]
Sh2b1: Tyr439 [phosphoELM]; Tyr494 [phosphoELM]
Stat1: Tyr701 [HPRD, KEA, Li2012, PhosphoSite, REACH, RLIMS-P, SIGNOR, Sparser, dbPTM, phosphoELM; PMID 10918587, 10982844, 11294897, 11839738, 12637327, 12817007, 15322115, 7543024, 7657660, 7690989, 10748192, 11152457, 11438544, 7592750, 9355737, 11823427, 18989459, 19787091, 20006573, 20035788, 20087684, 21429244, 23257612, 25172371, 25386349, 30373602, 31876380, 32123171, 7504784, 19088846, 19534553, 14978237]; Tyr701 [SIGNOR; PMID 11823427, 7657660]
Stat2: Tyr689 [HPRD, KEA, PhosphoSite, REACH, SIGNOR, Sparser, phosphoELM; PMID 9020188, 7532278, 8197134, 20159032, 25386349, 31876380]
Stat3: Tyr704 [HPRD, KEA, NCI-PID, PhosphoSite, REACH, RLIMS-P, SIGNOR, Sparser, phosphoELM; PMID 10918587, 11294897, 11350938, 11940572, 12244095, 12576423, 12626508, 14551213, 16497976, 17016520, 17389395, 19901323, 8626374, 11429593, 11850821, 15592455, 8272872, 9083098, 9305919, 9566874, 9582023, 17595657, 18691551, 19723038, 22268811, 22905257, 22939972, 23218517, 23406316, 24501689, 25185686, 26260587, 29464030, 30143645, 32707998, 32788655, 33277798]; Tyr705 [SIGNOR; PMID 19723038, 26260587]; Tyr705 [HPRD, KEA, NCI-PID, PhosphoSite, REACH, RLIMS-P, SIGNOR, Sparser, phosphoELM; PMID 10918587, 11294897, 11350938, 11940572, 12244095, 12576423, 12626508, 14551213, 16497976, 17016520, 17389395, 19901323, 8626374, 11429593, 11850821, 15592455, 8272872, 9083098, 9305919, 9566874, 9582023, 17595657, 18691551, 19723038, 22268811, 22905257, 22939972, 23218517, 23406316, 24501689, 25185686, 26260587, 29464030, 30143645, 32707998, 32788655, 33277798]
Stat5a: Tyr694 [PhosphoSite]
Tyk2: Tyr1051 [HPRD, KEA, PhosphoSite, SIGNOR, phosphoELM; PMID 19901323, 8702790, 15659558, 30029643]; Tyr1052 [HPRD, KEA, PhosphoSite, SIGNOR, phosphoELM; PMID 19901323, 8702790, 15659558]